Pathway: Monobactam biosynthesis - Pantoea alhagi
KEGG pathway palh00261
Organism: Pantoea alhagi (Prokaryotes > Bacteria > Enterobacteria > Pantoea)
Derived from the reference map by orthology, which does not show that the pathway is active here.
Class: Metabolism > Biosynthesis of other secondary metabolites

Monobactams are beta-lactam antibiotics containing a monocyclic beta-lactam nucleus, which is structurally different from penicillin and cephalosporin core structures with another fused ring. This diagram shows biosynthesis of nocardicin A, a naturally occurring monobactam, via the pentapeptide formed by condensation of L-4-hydroxyphenylglycine (L-pHPG), L-arginine and L-serine. Other naturally occurring monobactams are also shown but the biosynthetic pathway is not yet fully characterized. Sulfazecin and other 3-aminomonobactamic acid derivatives are derived from serine or threonine, and tabtoxinine-beta-lactam is a phytotoxin. Aztreonam, a synthetic monobactam originally isolated as SQ 26,180 from Chromobacterium violaceum, is the first clinically used monobactam.

## Reactions
  L-Aspartate => 4-Phospho-L-aspartate. ATP + L-Aspartate <=> ADP + 4-Phospho-L-aspartate (R00480, EC 2.7.2.4). Catalysed by aspartate kinase: B1H58_02425, B1H58_09135; bifunctional aspartokinase / homoserine dehydrogenase 1: B1H58_03830; bifunctional aspartokinase / homoserine dehydrogenase 2: metL (B1H58_08310).
  Sulfate => Adenylyl sulfate. ATP + Sulfate <=> Diphosphate + Adenylyl sulfate (R00529, EC 2.7.7.4). Catalysed by sulfate adenylyltransferase subunit 1: B1H58_11565; sulfate adenylyltransferase subunit 2: B1H58_11560.
  Pyruvate + L-Aspartate 4-semialdehyde => (2S,4S)-4-Hydroxy-2,3,4,5-tetrahydrodipicolinate. L-Aspartate 4-semialdehyde + Pyruvate <=> (2S,4S)-4-Hydroxy-2,3,4,5-tetrahydrodipicolinate + H2O (R10147, EC 4.3.3.7). Catalysed by 4-hydroxy-tetrahydrodipicolinate synthase: B1H58_03300, B1H58_18970, B1H58_12775.
  (2S,4S)-4-Hydroxy-2,3,4,5-tetrahydrodipicolinate => 2,3,4,5-Tetrahydrodipicolinate. 2,3,4,5-Tetrahydrodipicolinate + NAD+ + H2O <=> (2S,4S)-4-Hydroxy-2,3,4,5-tetrahydrodipicolinate + NADH + H+ (R04198, EC 1.17.1.8). Catalysed by 4-hydroxy-tetrahydrodipicolinate reductase: B1H58_03735.
  (2S,4S)-4-Hydroxy-2,3,4,5-tetrahydrodipicolinate => 2,3,4,5-Tetrahydrodipicolinate. 2,3,4,5-Tetrahydrodipicolinate + NADP+ + H2O <=> (2S,4S)-4-Hydroxy-2,3,4,5-tetrahydrodipicolinate + NADPH + H+ (R04199, EC 1.17.1.8). Catalysed by 4-hydroxy-tetrahydrodipicolinate reductase: B1H58_03735.

## Other genes on the map
  B1H58_06115: aspartate-semialdehyde dehydrogenase [K00133; EC 1.2.1.11]
